AGORA2 Lagierella massiliensis CSUR P2012: Beta-alanine metabolism
Organism: Lagierella massiliensis CSUR P2012
3 reactions and 1 gene.
Reactions are grouped by the subsystem they have in other AGORA2 strains.

- 4-Aminobutanal + H2O + NAD+ → 4-Aminobutanoate + 2 H+ + NADH in the cytoplasm. Aminobutyraldehyde Dehydrogenase (EC 1.2.1.-, 1.2.1.19, 1.2.1.3), encoded by BN2746_RS06825.
- 4-Aminobutanal + H2O + NADP+ ⇌ 4-Aminobutanoate + 2 H+ + NADPH in the cytoplasm. 4-Aminobutyraldehyde:nad[c]+ oxidoreductase (EC 1.2.1.3), encoded by BN2746_RS06825.
- beta-Aminopropion aldehyde + H2O + NAD+ → beta-alanine + 2 H+ + NADH in the cytoplasm. Beta-Aminopropion Aldehyde:NAD+ Oxidoreductase, encoded by BN2746_RS06825.